Isomerases: racemases and epimerases (EC 5.1) in the metabolic network rhea_DICDI of Dictyostelium discoideum (Social amoeba)

- methylmalonyl-CoA epimerase: (S)-methylmalonyl-CoA <=> (R)-methylmalonyl-CoA [generic compartment 1]. Genes: DDB_G0275181. EC 5.1.99.1
- serine racemase: D-serine <=> L-serine [generic compartment 1]. Genes: srr. EC 5.1.1.18
- NAD(P)H-hydrate epimerase: (6S)-NADHX <=> (6R)-NADHX [generic compartment 1]. Genes: DDB_G0269890. EC 5.1.99.6
- NAD(P)H-hydrate epimerase: (6S)-NADPHX <=> (6R)-NADPHX [generic compartment 1]. Genes: DDB_G0269890. EC 5.1.99.6
- UDP-glucose 4-epimerase: UDP-N-acetyl-alpha-D-galactosamine <=> UDP-N-acetyl-alpha-D-glucosamine [generic compartment 1]. Genes: galE. EC 5.1.3.2, 5.1.3.7
- UDP-glucose 4-epimerase: UDP-alpha-D-galactose <=> UDP-alpha-D-glucose [generic compartment 1]. Genes: galE. EC 5.1.3.2
